Reactions with no subsystem in Lacrimispora celerecrescens (part 2 of 4)
Subsystem of [Clostridium]_celerecrescens_strain_152B_SEED_model (LuisSoares/MMinte), a genome-scale metabolic model of Lacrimispora celerecrescens. It holds 411 reactions and 544 genes.

108. 8-methyl-3-hydroxy-decanoyl-ACP hydro-lyase, EC 4.2.1.0
   8-methyl-3-hydroxy-decanoyl-ACP -> H2O + 8-methyl-trans-dec-2-enoyl-ACP  (cytosol_0)
   Genes: unknown gene

109. 8-methyl-trans-dec-2-enoyl-ACP:NAD+ oxidoreductase (A-specific), EC 1.3.1.0
   H+ + 8-methyl-trans-dec-2-enoyl-ACP + NADH -> 8-methyl-decanoyl-ACP + NAD  (cytosol_0)
   Genes: unknown gene

110. 8-methyl-decanoyl-ACP:malonyl-[acyl-carrier-protein] C-acyltransferase (decarboxylating), EC 2.3.1.0
   Malonyl-acyl-carrierprotein- + 8-methyl-decanoyl-ACP -> CO2 + ACP + 10-methyl-3-oxo-dodecanoyl-ACP  (cytosol_0)
   Genes: fig|29354.3.peg.2879 and fig|29354.3.peg.2884

111. 10-methyl-3-oxo-dodecanoyl-ACP:NADP+ oxidoreductase, EC 1.1.1.0
   NADPH + H+ + 10-methyl-3-oxo-dodecanoyl-ACP <-> NADP + 10-methyl-3-hydroxy-dodecanoyl-ACP  (cytosol_0)
   Genes: fig|29354.3.peg.3584 or fig|29354.3.peg.2883 or fig|29354.3.peg.1559 or fig|29354.3.peg.1844 or fig|29354.3.peg.568

112. 10-methyl-3-hydroxy-dodecanoyl-ACP hydro-lyase, EC 4.2.1.0
   10-methyl-3-hydroxy-dodecanoyl-ACP -> H2O + 10-methyl-trans-dodec-2-enoyl-ACP  (cytosol_0)
   Genes: unknown gene

113. 10-methyl-trans-dodec-2-enoyl-ACP:NADP+ oxidoreductase (A-specific), EC 1.3.1.0
   H+ + 10-methyl-trans-dodec-2-enoyl-ACP + NADPH -> 10-methyl-dodecanoyl-ACP + NADP  (cytosol_0)
   Genes: unknown gene

114. 10-methyl-dodecanoyl-ACP:malonyl-[acyl-carrier-protein] C-acyltransferase (decarboxylating), EC 2.3.1.0
   Malonyl-acyl-carrierprotein- + 10-methyl-dodecanoyl-ACP -> CO2 + ACP + 12-methyl-3-oxo-tetra-decanoyl-ACP  (cytosol_0)
   Genes: fig|29354.3.peg.2879 and fig|29354.3.peg.2884

115. 12-methyl-3-oxo-tetra-decanoyl-ACP:NADP+ oxidoreductase, EC 1.1.1.0
   NADPH + H+ + 12-methyl-3-oxo-tetra-decanoyl-ACP <-> NADP + 12-methyl-3-hydroxy-tetra-decanoyl-ACP  (cytosol_0)
   Genes: fig|29354.3.peg.3584 or fig|29354.3.peg.2883 or fig|29354.3.peg.1559 or fig|29354.3.peg.1844 or fig|29354.3.peg.568

116. 12-methyl-3-hydroxy-tetra-decanoyl-ACP hydro-lyase, EC 4.2.1.0
   12-methyl-3-hydroxy-tetra-decanoyl-ACP -> H2O + 12-methyl-trans-tetra-dec-2-enoyl-ACP  (cytosol_0)
   Genes: unknown gene

117. 12-methyl-trans-tetra-dec-2-enoyl-ACP:NAD+ oxidoreductase (A-specific), EC 1.3.1.0
   H+ + 12-methyl-trans-tetra-dec-2-enoyl-ACP + NADH -> 12-methyl-tetra-decanoyl-ACP + NAD  (cytosol_0)
   Genes: unknown gene

118. 12-methyl-tetra-decanoyl-ACP:malonyl-[acyl-carrier-protein] C-acyltransferase (decarboxylating), EC 2.3.1.0
   Malonyl-acyl-carrierprotein- + 12-methyl-tetra-decanoyl-ACP -> CO2 + ACP + 14-methyl-3-oxo-hexa-decanoyl-ACP  (cytosol_0)
   Genes: fig|29354.3.peg.2879 and fig|29354.3.peg.2884

119. 14-methyl-3-oxo-hexa-decanoyl-ACP:NADP+ oxidoreductase, EC 1.1.1.0
   NADPH + H+ + 14-methyl-3-oxo-hexa-decanoyl-ACP <-> NADP + 14-methyl-3-hydroxy-hexa-decanoyl-ACP  (cytosol_0)
   Genes: fig|29354.3.peg.3584 or fig|29354.3.peg.2883 or fig|29354.3.peg.1559 or fig|29354.3.peg.1844 or fig|29354.3.peg.568

120. 14-methyl-3-hydroxy-hexa-decanoyl-ACP hydro-lyase, EC 4.2.1.0
   14-methyl-3-hydroxy-hexa-decanoyl-ACP -> H2O + 14-methyl-trans-hexa-dec-2-enoyl-ACP  (cytosol_0)
   Genes: unknown gene

121. 14-methyl-trans-hexa-dec-2-enoyl-ACP:NADP+ oxidoreductase (A-specific), EC 1.3.1.0
   H+ + 14-methyl-trans-hexa-dec-2-enoyl-ACP + NADPH -> NADP + 14-methyl-hexa-decanoyl-ACP  (cytosol_0)
   Genes: unknown gene

122. isohexadecanoyl-lipoteichoic acid synthesis (n=24), linked, unsubstituted, EC 2.7.8.12
   24 CDPglycerol + Diglucosyl-1,2 diisohexadecanoylglycerol <-> 24 CMP + 24 H+ + Isohexadecanoyllipoteichoic acid (n=24), linked, unsubstituted  (cytosol_0)
   Genes: fig|29354.3.peg.529

123. DNA replication
   -> DNA replication  (cytosol_0)
   Genes: (fig|29354.3.peg.2684 or fig|29354.3.peg.4655) and (RefSeq.29354.3.JPME01000015.CDS.166609.168528.fwd or fig|29354.3.peg.4423 or fig|29354.3.peg.2683 or RefSeq.29354.3.JPME01000040.CDS.518.2431.rev) and (fig|29354.3.peg.3389 or RefSeq.29354.3.JPME01000020.CDS.134028.135797.rev) and unknown genes and fig|29354.3.peg.2247 and (fig|29354.3.peg.4217 or fig|29354.3.peg.2662 or fig|29354.3.peg.2661) and (fig|29354.3.peg.1744 or fig|29354.3.peg.2749) and (fig|29354.3.peg.3502 or fig|29354.3.peg.3171 or RefSeq.29354.3.JPME01000006.CDS.69486.69917.fwd or RefSeq.29354.3.JPME01000018.CDS.309664.310290.rev or RefSeq.29354.3.JPME01000022.CDS.30672.31127.fwd or fig|29354.3.peg.805) and fig|29354.3.peg.1924 and unknown gene and fig|29354.3.peg.2875 and fig|29354.3.peg.1923 and unknown gene and (fig|29354.3.peg.2643 or RefSeq.29354.3.JPME01000015.CDS.124283.126352.fwd) and (RefSeq.29354.3.JPME01000040.CDS.5188.6564.rev or fig|29354.3.peg.4427) and fig|29354.3.peg.3913 and (fig|29354.3.peg.1363 or fig|29354.3.peg.2974) and fig|29354.3.peg.4426 and fig|29354.3.peg.3313 and fig|29354.3.peg.1781 and RefSeq.29354.3.JPME01000010.CDS.262080.263003.fwd and unknown gene

124. ATP:guanidinoethyyl-methyl-phosphate phosphotransferase, EC 2.7.3.7
   ATP + Guanidinoethyl methyl phosphate <-> ADP + H+ + N'-Phosphoguanidinoethyl methyl phosphate  (cytosol_0)
   Genes: RefSeq.29354.3.JPME01000006.CDS.127679.129820.fwd or fig|29354.3.peg.847

125. ATP:D-ribose-5-phosphate 1-phosphotransferase, EC 2.7.1.18
   ATP + H+ + ribose-5-phosphate <-> ADP + Ribose 1,5-bisphosphate  (cytosol_0)
   Genes: fig|29354.3.peg.4524 or RefSeq.29354.3.JPME01000042.CDS.62946.63512.fwd

126. Lysophospholipase L1 (2-acylglycerophosphoethanolamine, n-C16:1) (periplasm), EC 3.1.1.5
   H2O + 1-Acyl-sn-glycero-3-phosphoethanolamine hexadec-9-enoyl <-> H+ + Glycerophosphoethanolamine + hexadecenoate  (cytosol_0)
   Genes: RefSeq.29354.3.JPME01000015.CDS.24957.25901.rev or fig|29354.3.peg.3588 or RefSeq.29354.3.JPME01000023.CDS.42388.43197.rev

127. Lysophospholipase L2 (2-acylglycerophosphoethanolamine, n-C12:0), EC 3.1.1.5
   H2O + 2-Acyl-sn-glycero-3-phosphoethanolamine dodecanoyl <-> H+ + Glycerophosphoethanolamine + ddca  (cytosol_0)
   Genes: RefSeq.29354.3.JPME01000015.CDS.24957.25901.rev or fig|29354.3.peg.3588 or RefSeq.29354.3.JPME01000023.CDS.42388.43197.rev

128. Lysophospholipase L1 (2-acylglycerophosphoethanolamine, n-C18:1) (periplasm), EC 3.1.1.5
   H2O + L-2-Lysophosphatidylethanolamine <-> H+ + Glycerophosphoethanolamine + octadecenoate  (cytosol_0)
   Genes: RefSeq.29354.3.JPME01000015.CDS.24957.25901.rev or fig|29354.3.peg.3588 or RefSeq.29354.3.JPME01000023.CDS.42388.43197.rev

129. Lysophospholipase L2 (2-acylglycerophosphoethanolamine, n-C16:0), EC 3.1.1.5
   H2O + 2-Acyl-sn-glycero-3-phosphoethanolamine (n-C16:0) <-> H+ + Palmitate + Glycerophosphoethanolamine  (cytosol_0)
   Genes: RefSeq.29354.3.JPME01000015.CDS.24957.25901.rev or fig|29354.3.peg.3588 or RefSeq.29354.3.JPME01000023.CDS.42388.43197.rev

130. Lysophospholipase L1 (2-acylglycerophosphotidate, n-C16:0) (periplasm), EC 3.1.1.5
   H2O + 1-hexadecanoyl-sn-glycerol 3-phosphate <-> 2 H+ + Glycerol-3-phosphate + Palmitate  (cytosol_0)
   Genes: RefSeq.29354.3.JPME01000015.CDS.24957.25901.rev or fig|29354.3.peg.3588 or RefSeq.29354.3.JPME01000023.CDS.42388.43197.rev

131. isopentadecanoyl-CDPdiacylglycerol:sn-glycerol-3-phosphate 3-phosphatidyltransferase, EC 2.7.8.5
   Glycerol-3-phosphate + CDP-1,2-diisopentadecanoylglycerol <-> CMP + Diisopentadecanoylphosphatidylglycerophosphate  (cytosol_0)
   Genes: fig|29354.3.peg.2776 or RefSeq.29354.3.JPME01000015.CDS.264427.264969.fwd

132. isopentadecanoyl-Phosphatidylglycerophosphate phosphohydrolase, EC 3.1.3.27
   H2O + Diisopentadecanoylphosphatidylglycerophosphate -> Phosphate + H+ + Diisopentadecanoylphosphatidylglycerol  (cytosol_0)
   Genes: fig|29354.3.peg.3352

133. Lysophospholipase L2 (2-acylglycerophosphotidate, n-C12:0), EC 3.1.1.5
   H2O + 2-dodecanoyl-sn-glycerol 3-phosphate <-> 2 H+ + Glycerol-3-phosphate + ddca  (cytosol_0)
   Genes: RefSeq.29354.3.JPME01000015.CDS.24957.25901.rev or fig|29354.3.peg.3588 or RefSeq.29354.3.JPME01000023.CDS.42388.43197.rev

134. Lysophospholipase L1 (2-acylglycerophosphotidate, n-C12:0) (periplasm), EC 3.1.1.5
   H2O + 1-dodecanoyl-sn-glycerol 3-phosphate <-> H+ + Glycerol-3-phosphate + ddca  (cytosol_0)
   Genes: RefSeq.29354.3.JPME01000015.CDS.24957.25901.rev or fig|29354.3.peg.3588 or RefSeq.29354.3.JPME01000023.CDS.42388.43197.rev

135. Lysophospholipase L2 (2-acylglycerophosphotidate, n-C18:1), EC 3.1.1.5
   H2O + 2-octadec-11-enoyl-sn-glycerol 3-phosphate <-> 2 H+ + Glycerol-3-phosphate + octadecenoate  (cytosol_0)
   Genes: RefSeq.29354.3.JPME01000015.CDS.24957.25901.rev or fig|29354.3.peg.3588 or RefSeq.29354.3.JPME01000023.CDS.42388.43197.rev

136. Lysophospholipase L1 (2-acylglycerophosphotidate, n-C18:1) (periplasm), EC 3.1.1.5
   H2O + 1-octadec-11-enoyl-sn-glycerol 3-phosphate <-> 2 H+ + Glycerol-3-phosphate + octadecenoate  (cytosol_0)
   Genes: RefSeq.29354.3.JPME01000015.CDS.24957.25901.rev or fig|29354.3.peg.3588 or RefSeq.29354.3.JPME01000023.CDS.42388.43197.rev

137. anteisopentadecanoyl-CDPdiacylglycerol:sn-glycerol-3-phosphate 3-phosphatidyltransferase, EC 2.7.8.5
   Glycerol-3-phosphate + CDP-1,2-dianteisopentadecanoylglycerol <-> CMP + Dianteisopentadecanoylphosphatidylglycerophosphate  (cytosol_0)
   Genes: fig|29354.3.peg.2776 or RefSeq.29354.3.JPME01000015.CDS.264427.264969.fwd

138. anteisopentadecanoyl-Phosphatidylglycerophosphate phosphohydrolase, EC 3.1.3.27
   H2O + Dianteisopentadecanoylphosphatidylglycerophosphate -> Phosphate + H+ + Dianteisopentadecanoylphosphatidylglycerol  (cytosol_0)
   Genes: fig|29354.3.peg.3352

139. Phosphatidylglycerol synthase (n-C16:0), EC 2.7.8.5
   Glycerol-3-phosphate + CDP-1,2-dihexadecanoylglycerol <-> CMP + Phosphatidylglycerophosphate dihexadecanoyl  (cytosol_0)
   Genes: fig|29354.3.peg.2776 or RefSeq.29354.3.JPME01000015.CDS.264427.264969.fwd

140. phosphatidylglycerol phosphate phosphatase (n-C16:0), EC 3.1.3.27
   H2O + Phosphatidylglycerophosphate dihexadecanoyl -> Phosphate + H+ + Phosphatidylglycerol dihexadecanoyl  (cytosol_0)
   Genes: fig|29354.3.peg.3352

141. Phosphatidylglycerol synthase (n-C18:1), EC 2.7.8.5
   Glycerol-3-phosphate + CDP-1,2-dioctadec-11-enoylglycerol <-> CMP + Phosphatidylglycerophosphate dioctadec-11-enoyl  (cytosol_0)
   Genes: fig|29354.3.peg.2776 or RefSeq.29354.3.JPME01000015.CDS.264427.264969.fwd

142. phosphatidylglycerol phosphate phosphatase (n-C18:1), EC 3.1.3.27
   H2O + Phosphatidylglycerophosphate dioctadec-11-enoyl -> Phosphate + H+ + Phosphatidylglycerol dioctadec-11-enoyl  (cytosol_0)
   Genes: fig|29354.3.peg.3352

143. Lysophospholipase L2 (2-acylglycerophosphotidate, n-C18:0), EC 3.1.1.5
   H2O + 2-octadecanoyl-sn-glycerol 3-phosphate <-> 2 H+ + Glycerol-3-phosphate + ocdca  (cytosol_0)
   Genes: RefSeq.29354.3.JPME01000015.CDS.24957.25901.rev or fig|29354.3.peg.3588 or RefSeq.29354.3.JPME01000023.CDS.42388.43197.rev

144. sn-glycerol 3-phosphate:ubiquinone oxidoreductase, EC 1.1.5.3
   Glycerol-3-phosphate + Q <-> Glycerone-phosphate + QH2  (cytosol_0)
   Genes: RefSeq.29354.3.JPME01000020.CDS.29283.30290.rev or fig|29354.3.peg.4264 or RefSeq.29354.3.JPME01000002.CDS.291752.293218.fwd or fig|29354.3.peg.317 or fig|29354.3.peg.2540 or fig|29354.3.peg.29

145. sn-glycerol 3-phosphate:quinone oxidoreductase, EC 1.1.5.3
   Glycerol-3-phosphate + Chinone <-> Glycerone-phosphate + Quinol  (cytosol_0)
   Genes: RefSeq.29354.3.JPME01000020.CDS.29283.30290.rev or fig|29354.3.peg.4264 or RefSeq.29354.3.JPME01000002.CDS.291752.293218.fwd or fig|29354.3.peg.317 or fig|29354.3.peg.2540 or fig|29354.3.peg.29

146. Glycerone phosphate phosphohydrolase (alkaline optimum), EC 3.1.3.1, 3.1.3.2
   H2O + Glycerone-phosphate -> Phosphate + Glycerone  (cytosol_0)
   Genes: fig|29354.3.peg.1991

147. alpha,beta-Dihydroxyethyl-TPP:formaldehyde glycolaldehydetransferase, EC 2.2.1.3
   Formaldehyde + 2-(1,2-Dihydroxyethyl)-TPP <-> TPP + Glycerone  (cytosol_0)
   Genes: RefSeq.29354.3.JPME01000002.CDS.119482.121407.fwd

148. D xylulose 5 phosphate thiamin diphosphate glycolaldehydetransferase, EC 2.2.1.1, 2.2.1.3
   TPP + D-Xylulose5-phosphate <-> Glyceraldehyde3-phosphate + 2-(1,2-Dihydroxyethyl)-TPP  (cytosol_0)
   Genes: RefSeq.29354.3.JPME01000002.CDS.119482.121407.fwd

149. 2-Acetolactate pyruvate-lyase (carboxylating), EC 2.2.1.6
   TPP + ALCTT <-> Pyruvate + 2-Hydroxyethyl-ThPP  (cytosol_0)
   Genes: (fig|29354.3.peg.2410 and fig|29354.3.peg.3406) or (RefSeq.29354.3.JPME01000003.CDS.187632.189566.fwd or RefSeq.29354.3.JPME01000020.CDS.153993.154493.rev)

150. pyruvate ferredoxin oxidoreductase, EC 1.2.7.1
   CO2 + Acetyl-CoA + H+ + Reducedferredoxin <-> CoA + Pyruvate + Oxidizedferredoxin  (cytosol_0)
   Genes: RefSeq.29354.3.JPME01000018.CDS.139106.142645.rev or fig|29354.3.peg.3015

151. (S)-2-Aceto-2-hydroxybutanoate pyruvate-lyase (carboxylating), EC 2.2.1.6
   2-Oxobutyrate + 2-Hydroxyethyl-ThPP <-> TPP + 2-Aceto-2-hydroxybutanoate  (cytosol_0)
   Genes: (fig|29354.3.peg.2410 and fig|29354.3.peg.3406) or (RefSeq.29354.3.JPME01000003.CDS.187632.189566.fwd or RefSeq.29354.3.JPME01000020.CDS.153993.154493.rev)

152. Arbutin 6-phosphate glucohydrolase, EC 3.2.1.86
   H2O + Arbutin-6P <-> D-glucose-6-phosphate + Quinol  (cytosol_0)
   Genes: fig|29354.3.peg.1245 or RefSeq.29354.3.JPME01000008.CDS.175313.176779.rev or fig|29354.3.peg.4267 or RefSeq.29354.3.JPME01000006.CDS.166899.168290.fwd or fig|29354.3.peg.3511 or fig|29354.3.peg.2628 or fig|29354.3.peg.1197 or fig|29354.3.peg.871 or fig|29354.3.peg.4661 or RefSeq.29354.3.JPME01000022.CDS.37911.39341.fwd or RefSeq.29354.3.JPME01000002.CDS.75253.76656.fwd or fig|29354.3.peg.101 or RefSeq.29354.3.JPME01000015.CDS.106656.108080.fwd or fig|29354.3.peg.4161 or fig|29354.3.peg.875 or RefSeq.29354.3.JPME01000005.CDS.48642.50009.fwd or fig|29354.3.peg.824 or fig|29354.3.peg.4162 or fig|29354.3.peg.3883

153. D glucose 6 phosphate aldose ketose isomerase, EC 5.3.1.9
   D-glucose-6-phosphate <-> D-fructose-6-phosphate  (cytosol_0)
   Genes: RefSeq.29354.3.JPME01000017.CDS.33295.34641.fwd or fig|29354.3.peg.2898

154. ADP:D-fructose-6-phosphate 1-phosphotransferase, EC 2.7.1.146
   ADP + D-fructose-6-phosphate <-> AMP + 2 H+ + D-fructose-1,6-bisphosphate  (cytosol_0)
   Genes: RefSeq.29354.3.JPME01000015.CDS.211800.212744.fwd or fig|29354.3.peg.75 or fig|29354.3.peg.4401 or fig|29354.3.peg.334 or fig|29354.3.peg.65 or fig|29354.3.peg.2724 or fig|29354.3.peg.704

155. ATP:D-fructose 6-phosphotransferase, EC 2.7.1.1, 2.7.1.4
   ATP + D-Fructose <-> ADP + H+ + D-fructose-6-phosphate  (cytosol_0)
   Genes: fig|29354.3.peg.1614 or RefSeq.29354.3.JPME01000010.CDS.265198.266076.rev

156. D mannose 6 phosphate aldose ketose isomerase, EC 5.3.1.8
   D-mannose-6-phosphate <-> D-fructose-6-phosphate  (cytosol_0)
   Genes: fig|29354.3.peg.1615 or RefSeq.29354.3.JPME01000010.CDS.266093.267025.rev or fig|29354.3.peg.388 or RefSeq.29354.3.JPME01000015.CDS.240943.241410.fwd

157. beta D fructose 2 6 bisphosphate 2 phosphohydrolase, EC 3.1.3.46
   H2O + D-Fructose 2,6-bisphosphate <-> Phosphate + 2 H+ + D-fructose-6-phosphate  (cytosol_0)
   Genes: RefSeq.29354.3.JPME01000020.CDS.143884.144528.rev or fig|29354.3.peg.3870 or RefSeq.29354.3.JPME01000027.CDS.7138.8967.rev or RefSeq.29354.3.JPME01000022.CDS.76196.76525.fwd

158. Lysophospholipase L1 (2-acylglycerophosphotidate, n-C18:0) (periplasm), EC 3.1.1.5
   H2O + 1-octadecanoyl-sn-glycerol 3-phosphate <-> H+ + Glycerol-3-phosphate + ocdca  (cytosol_0)
   Genes: RefSeq.29354.3.JPME01000015.CDS.24957.25901.rev or fig|29354.3.peg.3588 or RefSeq.29354.3.JPME01000023.CDS.42388.43197.rev

159. isohexadecanoyl-CDPdiacylglycerol:sn-glycerol-3-phosphate 3-phosphatidyltransferase, EC 2.7.8.5
   Glycerol-3-phosphate + CDP-1,2-diisohexadecanoylglycerol <-> CMP + Diisohexadecanoylphosphatidylglycerophosphate  (cytosol_0)
   Genes: fig|29354.3.peg.2776 or RefSeq.29354.3.JPME01000015.CDS.264427.264969.fwd

160. isohexadecanoyl-Phosphatidylglycerophosphate phosphohydrolase, EC 3.1.3.27
   H2O + Diisohexadecanoylphosphatidylglycerophosphate -> Phosphate + H+ + Diisohexadecanoylphosphatidylglycerol  (cytosol_0)
   Genes: fig|29354.3.peg.3352

161. Lysophospholipase L2 (2-acylglycerophosphotidate, n-C16:1), EC 3.1.1.5
   H2O + 2-hexadec-9-enoyl-sn-glycerol 3-phosphate <-> 2 H+ + Glycerol-3-phosphate + hexadecenoate  (cytosol_0)
   Genes: RefSeq.29354.3.JPME01000015.CDS.24957.25901.rev or fig|29354.3.peg.3588 or RefSeq.29354.3.JPME01000023.CDS.42388.43197.rev

162. Phosphatidylglycerol synthase (n-C18:0), EC 2.7.8.5
   Glycerol-3-phosphate + CDP-1,2-dioctadecanoylglycerol <-> CMP + Phosphatidylglycerophosphate dioctadecanoyl  (cytosol_0)
   Genes: fig|29354.3.peg.2776 or RefSeq.29354.3.JPME01000015.CDS.264427.264969.fwd

163. phosphatidylglycerol phosphate phosphatase (n-C18:0), EC 3.1.3.27
   H2O + Phosphatidylglycerophosphate dioctadecanoyl -> Phosphate + H+ + Phosphatidylglycerol dioctadecanoyl  (cytosol_0)
   Genes: fig|29354.3.peg.3352

164. Lysophospholipase L2 (2-acylglycerophosphotidate, n-C16:0), EC 3.1.1.5
   H2O + 2-hexadecanoyl-sn-glycerol 3-phosphate <-> 2 H+ + Glycerol-3-phosphate + Palmitate  (cytosol_0)
   Genes: RefSeq.29354.3.JPME01000015.CDS.24957.25901.rev or fig|29354.3.peg.3588 or RefSeq.29354.3.JPME01000023.CDS.42388.43197.rev

165. Glycerophosphodiester glycerophosphohydrolase, EC 3.1.4.46
   H2O + Glycerophosphodiester <-> Alcohol + H+ + Glycerol-3-phosphate  (cytosol_0)
   Genes: RefSeq.29354.3.JPME01000011.CDS.11709.13508.fwd or RefSeq.29354.3.JPME01000036.CDS.17044.17775.rev

166. thiol-containing-reductant:hydroperoxide oxidoreductase, EC 1.11.1.15
   2 RSH + ROOH <-> H2O + Alcohol + R-S-S-R  (cytosol_0)
   Genes: RefSeq.29354.3.JPME01000012.CDS.201651.202091.fwd or RefSeq.29354.3.JPME01000010.CDS.222628.223080.rev or RefSeq.29354.3.JPME01000003.CDS.81630.82271.rev

167. alpha-L-fucoside fucohydrolase, EC 3.2.1.51
   H2O + alpha-L-Fucoside <-> Alcohol + L-Fucose  (cytosol_0)
   Genes: RefSeq.29354.3.JPME01000005.CDS.37621.39039.fwd or RefSeq.29354.3.JPME01000004.CDS.63083.64600.fwd or fig|29354.3.peg.696 or RefSeq.29354.3.JPME01000005.CDS.40657.42165.fwd or fig|29354.3.peg.643

168. Phosphatidylglycerol synthase (n-C14:1), EC 2.7.8.5
   Glycerol-3-phosphate + CDP-1,2-ditetradec-7-enoylglycerol <-> CMP + Phosphatidylglycerophosphate ditetradec-7-enoyl  (cytosol_0)
   Genes: fig|29354.3.peg.2776 or RefSeq.29354.3.JPME01000015.CDS.264427.264969.fwd

169. phosphatidylglycerol phosphate phosphatase (n-C14:1), EC 3.1.3.27
   H2O + Phosphatidylglycerophosphate ditetradec-7-enoyl -> Phosphate + H+ + Phosphatidylglycerol ditetradec-7-enoyl  (cytosol_0)
   Genes: fig|29354.3.peg.3352

170. Lysophospholipase L2 (2-acylglycerophosphotidate, n-C14:0), EC 3.1.1.5
   H2O + 2-tetradecanoyl-sn-glycerol 3-phosphate <-> 2 H+ + Glycerol-3-phosphate + Myristic acid  (cytosol_0)
   Genes: RefSeq.29354.3.JPME01000015.CDS.24957.25901.rev or fig|29354.3.peg.3588 or RefSeq.29354.3.JPME01000023.CDS.42388.43197.rev

171. Phosphatidylglycerol synthase (n-C14:0), EC 2.7.8.5
   Glycerol-3-phosphate + CDP-1,2-ditetradecanoylglycerol <-> CMP + Phosphatidylglycerophosphate ditetradecanoyl  (cytosol_0)
   Genes: fig|29354.3.peg.2776 or RefSeq.29354.3.JPME01000015.CDS.264427.264969.fwd

172. phosphatidylglycerol phosphate phosphatase (n-C14:0), EC 3.1.3.27
   H2O + Phosphatidylglycerophosphate ditetradecanoyl -> Phosphate + H+ + Phosphatidylglycerol ditetradecanoyl  (cytosol_0)
   Genes: fig|29354.3.peg.3352

173. Lysophospholipase L1 (2-acylglycerophosphotidate, n-C16:1) (periplasm), EC 3.1.1.5
   H2O + 1-hexadec-9-enoyl-sn-glycerol 3-phosphate <-> 2 H+ + Glycerol-3-phosphate + hexadecenoate  (cytosol_0)
   Genes: RefSeq.29354.3.JPME01000015.CDS.24957.25901.rev or fig|29354.3.peg.3588 or RefSeq.29354.3.JPME01000023.CDS.42388.43197.rev

174. isotetradecanoyl-CDPdiacylglycerol:sn-glycerol-3-phosphate 3-phosphatidyltransferase, EC 2.7.8.5
   Glycerol-3-phosphate + CDP-1,2-diisotetradecanoylglycerol <-> CMP + Diisotetradecanoylphosphatidylglycerophosphate  (cytosol_0)
   Genes: fig|29354.3.peg.2776 or RefSeq.29354.3.JPME01000015.CDS.264427.264969.fwd

175. isotetradecanoyl-Phosphatidylglycerophosphate phosphohydrolase, EC 3.1.3.27
   H2O + Diisotetradecanoylphosphatidylglycerophosphate -> Phosphate + H+ + Diisotetradecanoylphosphatidylglycerol  (cytosol_0)
   Genes: fig|29354.3.peg.3352

176. Lysophospholipase L1 (2-acylglycerophosphotidate, n-C14:0) (periplasm), EC 3.1.1.5
   H2O + 1-tetradecanoyl-sn-glycerol 3-phosphate <-> H+ + Glycerol-3-phosphate + Myristic acid  (cytosol_0)
   Genes: RefSeq.29354.3.JPME01000015.CDS.24957.25901.rev or fig|29354.3.peg.3588 or RefSeq.29354.3.JPME01000023.CDS.42388.43197.rev

177. Phosphatidylglycerol synthase (n-C12:0), EC 2.7.8.5
   Glycerol-3-phosphate + CDP-1,2-didodecanoylglycerol <-> CMP + Phosphatidylglycerophosphate didodecanoyl  (cytosol_0)
   Genes: fig|29354.3.peg.2776 or RefSeq.29354.3.JPME01000015.CDS.264427.264969.fwd

178. phosphatidylglycerol phosphate phosphatase (n-C14:0), EC 3.1.3.27
   H2O + Phosphatidylglycerophosphate didodecanoyl -> Phosphate + H+ + Phosphatidylglycerol didodecanoyl  (cytosol_0)
   Genes: fig|29354.3.peg.3352

179. Phosphatidylglycerol synthase (n-C16:1), EC 2.7.8.5
   Glycerol-3-phosphate + CDP-1,2-dihexadec-9-enoylglycerol <-> CMP + Phosphatidylglycerophosphate dihexadec-9-enoyl  (cytosol_0)
   Genes: fig|29354.3.peg.2776 or RefSeq.29354.3.JPME01000015.CDS.264427.264969.fwd

180. phosphatidylglycerol phosphate phosphatase (n-C16:1), EC 3.1.3.27
   H2O + Phosphatidylglycerophosphate dihexadec-9-enoyl -> Phosphate + H+ + Phosphatidylglycerol dihexadec-9-enoyl  (cytosol_0)
   Genes: fig|29354.3.peg.3352

181. Lysophospholipase L2 (2-acylglycerophosphoethanolamine, n-C14:0), EC 3.1.1.5
   H2O + 2-Acyl-sn-glycero-3-phosphoethanolamine tetradecanoyl <-> H+ + Glycerophosphoethanolamine + Myristic acid  (cytosol_0)
   Genes: RefSeq.29354.3.JPME01000015.CDS.24957.25901.rev or fig|29354.3.peg.3588 or RefSeq.29354.3.JPME01000023.CDS.42388.43197.rev

182. Lysophospholipase L2 (2-acylglycerophosphoethanolamine, n-C18:1), EC 3.1.1.5
   H2O + 2-Acyl-sn-glycero-3-phosphoethanolamine octadec-11-enoyl <-> H+ + Glycerophosphoethanolamine + octadecenoate  (cytosol_0)
   Genes: RefSeq.29354.3.JPME01000015.CDS.24957.25901.rev or fig|29354.3.peg.3588 or RefSeq.29354.3.JPME01000023.CDS.42388.43197.rev

183. Lysophospholipase L2 (2-acylglycerophosphoethanolamine, n-C18:0), EC 3.1.1.5
   H2O + 2-Acyl-sn-glycero-3-phosphoethanolamine (n-C18:0) <-> H+ + Glycerophosphoethanolamine + ocdca  (cytosol_0)
   Genes: RefSeq.29354.3.JPME01000015.CDS.24957.25901.rev or fig|29354.3.peg.3588 or RefSeq.29354.3.JPME01000023.CDS.42388.43197.rev

184. Lysophospholipase L1 (2-acylglycerophosphoethanolamine, n-C14:0) (periplasm), EC 3.1.1.5
   H2O + 1-Acyl-sn-glycero-3-phosphoethanolamine tetradecanoyl <-> H+ + Glycerophosphoethanolamine + Myristic acid  (cytosol_0)
   Genes: RefSeq.29354.3.JPME01000015.CDS.24957.25901.rev or fig|29354.3.peg.3588 or RefSeq.29354.3.JPME01000023.CDS.42388.43197.rev

185. Lysophospholipase L1 (2-acylglycerophosphoethanolamine, n-C12:0) (periplasm), EC 3.1.1.5
   H2O + 1-Acyl-sn-glycero-3-phosphoethanolamine dodecanoyl <-> H+ + Glycerophosphoethanolamine + ddca  (cytosol_0)
   Genes: RefSeq.29354.3.JPME01000015.CDS.24957.25901.rev or fig|29354.3.peg.3588 or RefSeq.29354.3.JPME01000023.CDS.42388.43197.rev

186. Lysophospholipase L1 (2-acylglycerophosphoethanolamine, n-C16:0) (periplasm), EC 3.1.1.5
   H2O + 1-Acyl-sn-glycero-3-phosphoethanolamine hexadecanoyl <-> H+ + Palmitate + Glycerophosphoethanolamine  (cytosol_0)
   Genes: RefSeq.29354.3.JPME01000015.CDS.24957.25901.rev or fig|29354.3.peg.3588 or RefSeq.29354.3.JPME01000023.CDS.42388.43197.rev

187. Lysophospholipase L1 (2-acylglycerophosphoglycerol, n-C16:0) (periplasm), EC 3.1.1.5
   H2O + 1-Acyl-sn-glycero-3-phosphoglycerol hexadecanoyl <-> H+ + Palmitate + Glycerophosphoglycerol  (cytosol_0)
   Genes: RefSeq.29354.3.JPME01000015.CDS.24957.25901.rev or fig|29354.3.peg.3588 or RefSeq.29354.3.JPME01000023.CDS.42388.43197.rev

188. Lysophospholipase L2 (2-acylglycerophosphoglycerol, n-C16:0), EC 3.1.1.5
   H2O + 2-Acyl-sn-glycero-3-phosphoglycerol hexadecanoyl <-> H+ + Palmitate + Glycerophosphoglycerol  (cytosol_0)
   Genes: RefSeq.29354.3.JPME01000015.CDS.24957.25901.rev or fig|29354.3.peg.3588 or RefSeq.29354.3.JPME01000023.CDS.42388.43197.rev

189. Glycerophosphodiester phosphodiesterase (Glycerophosphoglycerol), EC 3.1.4.46
   H2O + Glycerophosphoglycerol -> H+ + Glycerol-3-phosphate + Glycerol  (cytosol_0)
   Genes: fig|29354.3.peg.1765 or fig|29354.3.peg.4261

190. Lysophospholipase L1 (2-acylglycerophosphoglycerol, n-C16:1) (periplasm), EC 3.1.1.5
   H2O + 1-Acyl-sn-glycero-3-phosphoglycerol hexadec-9-enoyl <-> H+ + Glycerophosphoglycerol + hexadecenoate  (cytosol_0)
   Genes: RefSeq.29354.3.JPME01000015.CDS.24957.25901.rev or fig|29354.3.peg.3588 or RefSeq.29354.3.JPME01000023.CDS.42388.43197.rev

191. Lysophospholipase L2 (2-acylglycerophosphoglycerol, n-C12:0), EC 3.1.1.5
   H2O + 2-Acyl-sn-glycero-3-phosphoglycerol dodecanoyl <-> H+ + ddca + Glycerophosphoglycerol  (cytosol_0)
   Genes: RefSeq.29354.3.JPME01000015.CDS.24957.25901.rev or fig|29354.3.peg.3588 or RefSeq.29354.3.JPME01000023.CDS.42388.43197.rev

192. Lysophospholipase L1 (2-acylglycerophosphoglycerol, n-C12:0) (periplasm), EC 3.1.1.5
   H2O + 1-Acyl-sn-glycero-3-phosphoglycerol dodecanoyl <-> H+ + ddca + Glycerophosphoglycerol  (cytosol_0)
   Genes: RefSeq.29354.3.JPME01000015.CDS.24957.25901.rev or fig|29354.3.peg.3588 or RefSeq.29354.3.JPME01000023.CDS.42388.43197.rev

193. Lysophospholipase L1 (2-acylglycerophosphoglycerol, n-C18:0) (periplasm), EC 3.1.1.5
   H2O + 1-Acyl-sn-glycero-3-phosphoglycerol octadecanoyl <-> H+ + ocdca + Glycerophosphoglycerol  (cytosol_0)
   Genes: RefSeq.29354.3.JPME01000015.CDS.24957.25901.rev or fig|29354.3.peg.3588 or RefSeq.29354.3.JPME01000023.CDS.42388.43197.rev

194. Lysophospholipase L2 (2-acylglycerophosphoglycerol, n-C18:0), EC 3.1.1.5
   H2O + 2-Acyl-sn-glycero-3-phosphoglycerol octadecanoyl <-> H+ + ocdca + Glycerophosphoglycerol  (cytosol_0)
   Genes: RefSeq.29354.3.JPME01000015.CDS.24957.25901.rev or fig|29354.3.peg.3588 or RefSeq.29354.3.JPME01000023.CDS.42388.43197.rev

195. Phospholipase A1 (phosphatidate, n-C18:0) (periplasm), EC 3.1.1.32
   H+ + 2-octadecanoyl-sn-glycerol 3-phosphate + ocdca -> H2O + 1,2-dioctadecanoyl-sn-glycerol 3-phosphate  (cytosol_0)
   Genes: unknown gene

196. CDP-diacylglycerol synthetase (n-C18:0), EC 2.7.7.41
   CTP + 1,2-dioctadecanoyl-sn-glycerol 3-phosphate <-> PPi + H+ + CDP-1,2-dioctadecanoylglycerol  (cytosol_0)
   Genes: fig|29354.3.peg.2656

197. diacylglycerol kinase (n-C18:0), EC 2.7.1.107
   ATP + 1,2-Diacyl-sn-glycerol dioctadecanoyl <-> ADP + 1,2-dioctadecanoyl-sn-glycerol 3-phosphate  (cytosol_0)
   Genes: RefSeq.29354.3.JPME01000002.CDS.1682.2194.fwd or RefSeq.29354.3.JPME01000012.CDS.79822.80724.fwd or RefSeq.29354.3.JPME01000008.CDS.72299.73225.rev or RefSeq.29354.3.JPME01000010.CDS.354586.355077.rev

198. Phospholipase A2 (phosphatidylethanolamine, n-C18:0) (periplasm), EC 3.1.1.4
   3 H+ + L-2-Lysophosphatidylethanolamine + ocdca -> H2O + phosphatidylethanolamine dioctadecanoyl  (cytosol_0)
   Genes: unknown gene

199. Lysophospholipase L1 (2-acylglycerophosphoglycerol, n-C14:1) (periplasm), EC 3.1.1.5
   H2O + 1-Acyl-sn-glycero-3-phosphoglycerol tetradec-7-enoyl <-> H+ + Glycerophosphoglycerol + tetradecenoate  (cytosol_0)
   Genes: RefSeq.29354.3.JPME01000015.CDS.24957.25901.rev or fig|29354.3.peg.3588 or RefSeq.29354.3.JPME01000023.CDS.42388.43197.rev

200. Lysophospholipase L2 (2-acylglycerophosphoglycerol, n-C14:0), EC 3.1.1.5
   H2O + 2-Acyl-sn-glycero-3-phosphoglycerol tetradecanoyl <-> H+ + Glycerophosphoglycerol + Myristic acid  (cytosol_0)
   Genes: RefSeq.29354.3.JPME01000015.CDS.24957.25901.rev or fig|29354.3.peg.3588 or RefSeq.29354.3.JPME01000023.CDS.42388.43197.rev

201. Lysophospholipase L2 (2-acylglycerophosphoglycerol, n-C18:1), EC 3.1.1.5
   H2O + 2-Acyl-sn-glycero-3-phosphoglycerol octadec-11-enoyl <-> H+ + Glycerophosphoglycerol + octadecenoate  (cytosol_0)
   Genes: RefSeq.29354.3.JPME01000015.CDS.24957.25901.rev or fig|29354.3.peg.3588 or RefSeq.29354.3.JPME01000023.CDS.42388.43197.rev

202. Lysophospholipase L1 (2-acylglycerophosphoglycerol, n-C14:0) (periplasm), EC 3.1.1.5
   H2O + 1-Acyl-sn-glycero-3-phosphoglycerol tetradecanoyl <-> H+ + Glycerophosphoglycerol + Myristic acid  (cytosol_0)
   Genes: RefSeq.29354.3.JPME01000015.CDS.24957.25901.rev or fig|29354.3.peg.3588 or RefSeq.29354.3.JPME01000023.CDS.42388.43197.rev

203. Lysophospholipase L1 (2-acylglycerophosphoglycerol, n-C18:1) (periplasm), EC 3.1.1.5
   H2O + 1-Acyl-sn-glycero-3-phosphoglycerol octadec-11-enoyl <-> H+ + Glycerophosphoglycerol + octadecenoate  (cytosol_0)
   Genes: RefSeq.29354.3.JPME01000015.CDS.24957.25901.rev or fig|29354.3.peg.3588 or RefSeq.29354.3.JPME01000023.CDS.42388.43197.rev

204. Lysophospholipase L2 (2-acylglycerophosphoglycerol, n-C16:1), EC 3.1.1.5
   H2O + 2-Acyl-sn-glycero-3-phosphoglycerol hexadec-9-enoyl <-> H+ + Glycerophosphoglycerol + hexadecenoate  (cytosol_0)
   Genes: RefSeq.29354.3.JPME01000015.CDS.24957.25901.rev or fig|29354.3.peg.3588 or RefSeq.29354.3.JPME01000023.CDS.42388.43197.rev

205. fatty-acid--CoA ligase (hexadecenoate), peroxisomal
   ATP + CoA + hexadecenoate -> PPi + AMP + Hexadecenoyl-CoA  (cytosol_0)
   Genes: fig|29354.3.peg.1412

206. Lysophospholipase L2 (2-acylglycerophosphoethanolamine, n-C16:1), EC 3.1.1.5
   H2O + 2-Acyl-sn-glycero-3-phosphoethanolamine hexadec-9-enoyl <-> H+ + Glycerophosphoethanolamine + hexadecenoate  (cytosol_0)
   Genes: RefSeq.29354.3.JPME01000015.CDS.24957.25901.rev or fig|29354.3.peg.3588 or RefSeq.29354.3.JPME01000023.CDS.42388.43197.rev

207. Lysophospholipase L1 (2-acylglycerophosphoethanolamine, n-C14:1) (periplasm), EC 3.1.1.5
   H2O + 1-Acyl-sn-glycero-3-phosphoethanolamine tetradec-7-enoyl <-> H+ + Glycerophosphoethanolamine + tetradecenoate  (cytosol_0)
   Genes: RefSeq.29354.3.JPME01000015.CDS.24957.25901.rev or fig|29354.3.peg.3588 or RefSeq.29354.3.JPME01000023.CDS.42388.43197.rev